L-proline degradation into L-glutamate in Mycolicibacterium diernhoferi

Class: Amino-acid degradation. Proteins placed by automatic annotation (unreviewed entries).

Sub-pathway: L-glutamate from L-proline
Step 1 of 2: proline dehydrogenase (EC 1.5.5.2). Genes: CRI78_07225 (A0A1Q4H6W3)
  L-proline + a quinone = (S)-1-pyrroline-5-carboxylate + a quinol + H(+) [RHEA:23784]
Step 2 of 2: L-glutamate gamma-semialdehyde dehydrogenase (EC 1.2.1.88). Genes: pruA (CRI78_07220, A0A1Q4H743)
  L-glutamate 5-semialdehyde + NAD(+) + H2O = L-glutamate + NADH + 2 H(+) [RHEA:30235]
